# Mismatch repair - Lelliottia jeotgali
KEGG pathway lef03430
Organism: Lelliottia jeotgali (Prokaryotes > Bacteria > Enterobacteria > Lelliottia)
Derived from the reference map by orthology, which does not show that the pathway is active here.
Class: Genetic Information Processing > Replication and repair

[Genes]
  LJPFL01_3257: DNA mismatch repair protein MutS [K03555]
  LJPFL01_0402: DNA mismatch repair protein MutL [K03572]
  LJPFL01_3338: DNA mismatch repair endonuclease MutH [K03573]
  LJPFL01_4098: ATP-dependent DNA helicase UvrD,PcrA [K03657; EC 5.6.2.4]
  LJPFL01_2690: Exodeoxyribonuclease I [K01141; EC 3.1.11.1]
  LJPFL01_3048: exodeoxyribonuclease VII large subunit [K03601; EC 3.1.11.6]
  LJPFL01_0967: Exodeoxyribonuclease VII small subunit [K03602; EC 3.1.11.6]
  LJPFL01_2481: Exodeoxyribonuclease X [K10857; EC 3.1.11.-]
  LJPFL01_3386: Single-stranded-DNA-specific exonuclease RecJ [K07462; EC 3.1.-.-]
  LJPFL01_0263: Single-stranded DNA-binding protein [K03111]
  LJPFL01_0811: DNA polymerase III alpha subunit [K02337; EC 2.7.7.7]
  LJPFL01_0002: DNA polymerase III beta subunit [K02338; EC 2.7.7.7]
  LJPFL01_1034: DNA polymerase III subunits gamma and tau [K02343; EC 2.7.7.7]
  LJPFL01_1225: DNA polymerase III delta subunit [K02340; EC 2.7.7.7]
  LJPFL01_1635: DNA polymerase III delta prime subunit [K02341; EC 2.7.7.7]
  LJPFL01_0837: DNA polymerase III epsilon subunit [K02342; EC 2.7.7.7]
  LJPFL01_2479: DNA polymerase III theta subunit [K02345; EC 2.7.7.7]
  LJPFL01_3753: DNA polymerase III chi subunit [K02339; EC 2.7.7.7]
  LJPFL01_0609: DNA polymerase III psi subunit [K02344; EC 2.7.7.7]
  LJPFL01_0084: aromatic ring-opening dioxygenase LigB [K01972; EC 6.5.1.2]
  LJPFL01_2981: NAD-dependent DNA ligase LigA [K01972; EC 6.5.1.2]
  LJPFL01_3905: Methyl-directed repair DNA adenine methylase [K06223; EC 2.1.1.72]
